A KEGG organism pathway
Organism: Rubrobacter tropicus (Prokaryotes > Bacteria > Actinomycetota > Rubrobacter)
Genes are placed on KEGG's reference pathway by orthology. The organism may not use every step.

## Reaction sequence 1 (genes listed for only part of it)
Step 1: Acetyl-CoA => Pyruvate. Reaction R01196 or R10866. No gene is listed for this step.
Step 2: Pyruvate => Phosphoenolpyruvate. ATP + Pyruvate + H2O <=> AMP + Phosphoenolpyruvate + Orthophosphate (R00199, EC 2.7.9.2). Catalysed by pyruvate, water dikinase: ppsA (GBA63_20450).
Step 3: Phosphoenolpyruvate => Oxaloacetate. Orthophosphate + Oxaloacetate <=> H2O + Phosphoenolpyruvate + CO2 (R00345, EC 4.1.1.31). Catalysed by phosphoenolpyruvate carboxylase: GBA63_10825.
  Alternative to steps 2-3: Pyruvate => Oxaloacetate. ATP + Pyruvate + HCO3- <=> ADP + Orthophosphate + Oxaloacetate (R00344, EC 6.4.1.1). Catalysed by pyruvate carboxylase: GBA63_01425.
Step 4: Oxaloacetate => (S)-Malate. Reaction R00342. No gene is listed for this step.
Step 5: (S)-Malate <=> Fumarate. (S)-Malate <=> Fumarate + H2O (R01082, EC 4.2.1.2). Catalysed by fumarate hydratase subunit alpha: GBA63_15270; fumarate hydratase subunit beta: GBA63_15275; fumarate hydratase, class II: GBA63_16030.
Step 6: Fumarate <=> Succinate. Quinone + Succinate <=> Hydroquinone + Fumarate (R02164, EC 1.3.5.1). Catalysed by succinate dehydrogenase flavoprotein subunit: GBA63_00070; succinate dehydrogenase iron-sulfur subunit: GBA63_00075.
Step 7: Succinate => Succinyl-CoA. ATP + Succinate + CoA <=> ADP + Orthophosphate + Succinyl-CoA (R00405, EC 6.2.1.5). Catalysed by succinyl-CoA synthetase alpha subunit: sucD (GBA63_09445); succinyl-CoA synthetase beta subunit: sucC (GBA63_09450).
Step 8: Succinyl-CoA => 2-Oxoglutarate. Reaction R01197. No gene is listed for this step.
Step 9: 2-Oxoglutarate => Isocitrate. Reaction R00267. No gene is listed for this step.
Step 10: Isocitrate => cis-Aconitate. Isocitrate <=> cis-Aconitate + H2O (R01900, EC 4.2.1.3). Catalysed by aconitate hydratase: acnA (GBA63_15360).
Step 11: cis-Aconitate => Citrate. Citrate <=> cis-Aconitate + H2O (R01325, EC 4.2.1.3). Catalysed by aconitate hydratase: acnA.
Step 12: Citrate => (3S)-Citryl-CoA. Reaction R01322. No gene is listed for this step.
Step 13: (3S)-Citryl-CoA => Oxaloacetate + Acetyl-CoA. Reaction R00354. No gene is listed for this step.

## Further reactions
  Acetyl-CoA => Malonyl-CoA. ATP + Acetyl-CoA + HCO3- <=> ADP + Orthophosphate + Malonyl-CoA (R00742, EC 6.4.1.2). Catalysed by acetyl-CoA carboxylase, biotin carboxylase subunit: accC (GBA63_00210), accC (GBA63_16295); acetyl-CoA carboxylase carboxyl transferase subunit alpha: GBA63_13640; acetyl-CoA carboxylase carboxyl transferase subunit beta: GBA63_13645; acetyl-CoA carboxylase biotin carboxyl carrier protein: accB (GBA63_00205), GBA63_16270.
  (S)-Methylmalonyl-CoA => (R)-Methylmalonyl-CoA. (R)-Methylmalonyl-CoA <=> (S)-Methylmalonyl-CoA (R02765, EC 5.1.99.1). Catalysed by methylmalonyl-CoA/ethylmalonyl-CoA epimerase: mce (GBA63_09475).
  (R)-Methylmalonyl-CoA <=> Succinyl-CoA (R00833, EC 5.4.99.2). Catalysed by methylmalonyl-CoA mutase, N-terminal domain: GBA63_03660, GBA63_09480; methylmalonyl-CoA mutase, C-terminal domain: GBA63_04750.
  Acetoacetyl-CoA => Acetyl-CoA. 2 Acetyl-CoA <=> CoA + Acetoacetyl-CoA (R00238, EC 2.3.1.9). Catalysed by acetyl-CoA C-acetyltransferase: GBA63_03570, GBA63_04525.
  Formate + Tetrahydrofolate => 10-Formyltetrahydrofolate. Tetrahydrofolate + Formate + ATP <=> ADP + Orthophosphate + 10-Formyltetrahydrofolate (R00943, EC 6.3.4.3). Catalysed by formate--tetrahydrofolate ligase: GBA63_03830.
  10-Formyltetrahydrofolate => 5,10-Methenyltetrahydrofolate. 5,10-Methenyltetrahydrofolate + H2O <=> 10-Formyltetrahydrofolate + H+ (R01655, EC 3.5.4.9). Catalysed by methylenetetrahydrofolate dehydrogenase (NADP+) / methenyltetrahydrofolate cyclohydrolase: folD (GBA63_11895).
  5,10-Methenyltetrahydrofolate => 5,10-Methylenetetrahydrofolate. 5,10-Methylenetetrahydrofolate + NADP+ <=> 5,10-Methenyltetrahydrofolate + NADPH (R01220, EC 1.5.1.5). Catalysed by methylenetetrahydrofolate dehydrogenase (NADP+) / methenyltetrahydrofolate cyclohydrolase: folD.
  5,10-Methylenetetrahydrofolate => 5-Methyltetrahydrofolate. 5-Methyltetrahydrofolate + NAD+ <=> 5,10-Methylenetetrahydrofolate + NADH + H+ (R07168, EC 1.5.1.54). Catalysed by methylenetetrahydrofolate reductase (NADH): GBA63_03825.
  Acetyl phosphate <=> Acetate. ATP + Acetate <=> ADP + Acetyl phosphate (R00315, EC 2.7.2.1). Catalysed by acetate kinase: GBA63_18840.
  Acetate => Acetyl-CoA. ATP + Acetate + CoA <=> AMP + Diphosphate + Acetyl-CoA (R00235, EC 6.2.1.1). Catalysed by acetyl-CoA synthetase: GBA63_03540, acs (GBA63_06610).

Name of this pathway: Carbon fixation pathways in prokaryotes - Rubrobacter tropicus
KEGG pathway rub00720
Class: Metabolism > Energy metabolism
